Organism: Aeromicrobium endophyticum. Proteins placed by automatic annotation (unreviewed entries).

Member: UDP-N-acetylglucosamine diphosphorylase (EC 2.7.7.23); glucosamine-1-phosphate N-acetyltransferase (EC 2.3.1.157). Genes: glmU (DX116_18155, A0A371P4W4)
  N-acetyl-alpha-D-glucosamine 1-phosphate + UTP + H(+) = UDP-N-acetyl-alpha-D-glucosamine + diphosphate [RHEA:13509]
  alpha-D-glucosamine 1-phosphate + acetyl-CoA = N-acetyl-alpha-D-glucosamine 1-phosphate + CoA + H(+) [RHEA:13725]

Pathway: LPS lipid A biosynthesis (bacterial outer membrane biogenesis) in Aeromicrobium endophyticum.
